Organism: Bagarius yarrelli. Proteins placed by automatic annotation (unreviewed entries).

Other members. Genes: Baya_6772 (A0A556TYS1)

Pathway: dTTP biosynthesis (pyrimidine metabolism) in Bagarius yarrelli.
